Cell cycle organisation > DNA replication > elongation > DNA polymerase delta complex
Brassica rapa, MapMan bin assignment (PLAZA 5.0)

Identifier: 13.2.3.2
Parent bin: Cell cycle organisation > DNA replication > elongation
Child terms with annotated genes: Cell cycle organisation > DNA replication > elongation > DNA polymerase delta complex > component POLD1 (1); Cell cycle organisation > DNA replication > elongation > DNA polymerase delta complex > component POLD2 (1); Cell cycle organisation > DNA replication > elongation > DNA polymerase delta complex > component POLD3 (1); Cell cycle organisation > DNA replication > elongation > DNA polymerase delta complex > component POLD4 (1)

Cell cycle organisation > DNA replication > elongation > DNA polymerase delta complex > component POLD1 (1):
BraA06t26010Z

Cell cycle organisation > DNA replication > elongation > DNA polymerase delta complex > component POLD2 (1):
BraA04t18658Z

Cell cycle organisation > DNA replication > elongation > DNA polymerase delta complex > component POLD3 (1):
BraA07t31897Z

Cell cycle organisation > DNA replication > elongation > DNA polymerase delta complex > component POLD4 (1):
BraA06t23864Z
